Pathway: Vitamin B6 metabolism - Triticum urartu (red wild einkorn wheat)
KEGG pathway tua00750
Organism: Triticum urartu (red wild einkorn wheat) (Eukaryotes > Plants > Monocots > Grass family)
The steps and any description are KEGG's general ones. This genome's genes are matched to them by orthology.
Class: Metabolism > Metabolism of cofactors and vitamins

Reactions
  2-Oxo-3-hydroxy-4-phosphobutanoate <=> O-Phospho-4-hydroxy-L-threonine. O-Phospho-4-hydroxy-L-threonine + 2-Oxoglutarate <=> 2-Oxo-3-hydroxy-4-phosphobutanoate + L-Glutamate (R05085, EC 2.6.1.52). Catalysed by phosphoserine aminotransferase: 125552692.
  Pyridoxine phosphate => Pyridoxal phosphate. Pyridoxine phosphate + Oxygen <=> Hydrogen peroxide + Pyridoxal phosphate (R00278, EC 1.4.3.5). Catalysed by pyridoxamine 5'-phosphate oxidase: 125506465, 125511486.
  D-Ribose 5-phosphate + D-Glyceraldehyde 3-phosphate + L-Glutamine => Pyridoxal phosphate. D-Ribose 5-phosphate + D-Glyceraldehyde 3-phosphate + L-Glutamine <=> Pyridoxal phosphate + L-Glutamate + 3 H2O + Orthophosphate (R10089, EC 4.3.3.6). Catalysed by pyridoxal 5'-phosphate synthase pdxS subunit: 125520367, 125537616, 125538071; pyridoxal 5'-phosphate synthase pdxT subunit: 125515014, 125552802.
  O-Phospho-4-hydroxy-L-threonine => 4-Hydroxy-L-threonine. O-Phospho-4-hydroxy-L-threonine + H2O <=> 4-Hydroxy-L-threonine + Orthophosphate (R05086, EC 4.2.3.1). Catalysed by threonine synthase: 125529466, 125544481.
  Pyridoxine <=> Pyridoxal. Pyridoxine + NADP+ <=> Pyridoxal + NADPH + H+ (R01708, EC 1.1.1.65). Catalysed by pyridoxine 4-dehydrogenase: PLR1 (125509958).
  Pyridoxal => Pyridoxal phosphate. ATP + Pyridoxal <=> ADP + Pyridoxal phosphate (R00174, EC 2.7.1.35). Catalysed by pyridoxine kinase: SOS4 (125507901).
  Pyridoxal phosphate => Pyridoxal. Pyridoxal phosphate + H2O <=> Pyridoxal + Orthophosphate (R00173, EC 3.1.3.74). Catalysed by pyridoxal phosphate phosphatase PHOSPHO2: 125522007, 125523076, 125544135.
  Pyridoxine <=> Pyridoxal. Pyridoxine + Oxygen <=> Pyridoxal + Hydrogen peroxide (R01711, EC 1.4.3.5). Catalysed by pyridoxamine 5'-phosphate oxidase: 125506465, 125511486.
  Pyridoxine => Pyridoxine phosphate. ATP + Pyridoxine <=> ADP + Pyridoxine phosphate (R01909, EC 2.7.1.35). Catalysed by pyridoxine kinase: SOS4.
  Pyridoxine phosphate => Pyridoxine. Pyridoxine + Orthophosphate <=> Pyridoxine phosphate + H2O (R01911, EC 3.1.3.74). Catalysed by pyridoxal phosphate phosphatase PHOSPHO2: 125522007, 125523076, 125544135.
  Pyridoxamine phosphate => Pyridoxal phosphate. Pyridoxamine phosphate + H2O + Oxygen <=> Pyridoxal phosphate + Ammonia + Hydrogen peroxide (R00277, EC 1.4.3.5). Catalysed by pyridoxamine 5'-phosphate oxidase: 125506465, 125511486.
  Pyridoxamine <=> Pyridoxal. Pyridoxamine + H2O + Oxygen <=> Pyridoxal + Ammonia + Hydrogen peroxide (R01710, EC 1.4.3.5). Catalysed by pyridoxamine 5'-phosphate oxidase: 125506465, 125511486.
  Pyridoxamine => Pyridoxamine phosphate. ATP + Pyridoxamine <=> ADP + Pyridoxamine phosphate (R02493, EC 2.7.1.35). Catalysed by pyridoxine kinase: SOS4.
  Pyridoxamine phosphate => Pyridoxamine. Pyridoxamine + Orthophosphate <=> Pyridoxamine phosphate + H2O (R02494, EC 3.1.3.74). Catalysed by pyridoxal phosphate phosphatase PHOSPHO2: 125522007, 125523076, 125544135.

Modules complete in this genome
  Pyridoxal phosphate biosynthesis, R5P + glyceraldehyde-3P + glutamine => pyridoxal-P (M00916)
